# Snx29
Organism: Rattus norvegicus (translated from human by orthology)
Evidence: text mining, prediction, high-throughput screens or automatic expansion of pathway diagrams; not curated as such by hand
Identifier: D3ZMN5

Text-mined or predicted regulation:
Transcription factors without a cited paper, each regulates transcription of Snx29: A0A8I5ZMQ8, A6IHU9, Egr1, Esr1, Ets1, Foxa1, Gata2, Gata3, Hnf4a, Prdm14, Tal1, Tp53 [PAZAR, DoRothEA confidence D]; A0A8I6GBK7, A6K0R2, Ascl1, Bcl6, Ebf1, Esrra, Etv1, Foxj2, Maff, Myod1, Nr2c2, Pdx1, Q6MG87, Spi1, Zfp1007l1, Zfp273l-ps1 [ReMap, DoRothEA confidence D]; Fos [JASPAR, PAZAR, DoRothEA confidence C]; Jund, Nfe2 [JASPAR, ReMap, DoRothEA confidence C]; Mafb [ARACNe-GTEx, ReMap, DoRothEA confidence C]; Mitf, Tfap2c [PAZAR, ReMap, DoRothEA confidence B]